Organism: Anthoceros agrestis
Source: MapMan bin assignment (PLAZA 5.0)

Genes assigned to this bin (1):
- AagrBONN_evm.TU.Sc2ySwM_117.2426

MapMan bin: Vesicle trafficking > post-Golgi trafficking > clathrin coated vesicle (CCV) machinery > AP-5 cargo adaptor complex > large subunit zeta (AP5Z)
Identifier: 22.3.1.6.1
Parent bin: Vesicle trafficking > post-Golgi trafficking > clathrin coated vesicle (CCV) machinery > AP-5 cargo adaptor complex
